autosomal recessive intellectual developmental disorder 50
Mus musculus, Rat Genome Database disease ontology annotations

An autosomal recessive intellectual developmental disorder that has material basis in homozygous mutation in the EDC3 gene on chromosome 15q24.

Identifier: DOID:0081213
Synonyms: EDC3-RELATED CONDITION; INTELLECTUAL DISABILITY, AUTOSOMAL RECESSIVE 50; Mental Retardation, Autosomal Recessive 50; MRT50
Parent terms: is a autosomal recessive intellectual developmental disorder
Evidence codes: ISO sequence orthology

Genes annotated directly (1):
- Edc3 (enhancer of mRNA decapping 3): ISO from OMIM; ISO from ClinVar PMID:25741868
